A KEGG organism pathway
Organism: Paraburkholderia acidisoli (Prokaryotes > Bacteria > Betaproteobacteria > Paraburkholderia)
The steps and any description are KEGG's general ones. This genome's genes are matched to them by orthology.

Reaction sequence 1:
1) Uracil <=> 5,6-Dihydrouracil. 5,6-Dihydrouracil + NAD+ <=> Uracil + NADH + H+ (R00977, EC 1.3.1.1). Catalysed by dihydropyrimidine dehydrogenase (NAD+) subunit PreT: FAZ98_22670; dihydropyrimidine dehydrogenase (NAD+) subunit PreA: preA (FAZ98_22665).
2) 5,6-Dihydrouracil <=> 3-Ureidopropionate. 5,6-Dihydrouracil + H2O <=> 3-Ureidopropionate (R02269, EC 3.5.2.2). Catalysed by dihydropyrimidinase: hydA (FAZ98_22655).
3) 3-Ureidopropionate => beta-Alanine. 3-Ureidopropionate + H2O <=> beta-Alanine + CO2 + Ammonia (R00905, EC 3.5.1.6). Catalysed by beta-ureidopropionase / N-carbamoyl-L-amino-acid hydrolase: FAZ98_03870, FAZ98_22675, FAZ98_26175, FAZ98_28215.
4) New starting compound: Thymine <=> (R)-5,6-Dihydrothymine. (R)-5,6-Dihydrothymine + NAD+ <=> Thymine + NADH + H+ (R11026, EC 1.3.1.1). Catalysed by dihydropyrimidine dehydrogenase (NAD+) subunit PreT: FAZ98_22670; dihydropyrimidine dehydrogenase (NAD+) subunit PreA: preA.
5) (R)-5,6-Dihydrothymine <=> (R)-3-Ureidoisobutyrate. (R)-5,6-Dihydrothymine + H2O <=> (R)-3-Ureidoisobutyrate (R03055, EC 3.5.2.2). Catalysed by dihydropyrimidinase: hydA.
6) (R)-3-Ureidoisobutyrate => (R)-3-Amino-2-methylpropanoate. (R)-3-Ureidoisobutyrate + H2O <=> (R)-3-Amino-2-methylpropanoate + CO2 + Ammonia (R04666, EC 3.5.1.6). Catalysed by beta-ureidopropionase / N-carbamoyl-L-amino-acid hydrolase: FAZ98_03870, FAZ98_22675, FAZ98_26175, FAZ98_28215.

Reaction sequence 2:
1) UDP => dUDP. dUDP + Thioredoxin disulfide + H2O <=> Thioredoxin + UDP (R02018, EC 1.17.4.1). Catalysed by ribonucleoside-diphosphate reductase alpha chain: FAZ98_11850, FAZ98_20820; ribonucleoside-diphosphate reductase beta chain: FAZ98_11840.
2) dUDP <=> dUTP. ATP + dUDP <=> ADP + dUTP (R02331, EC 2.7.4.6). Catalysed by nucleoside-diphosphate kinase: FAZ98_05715.
3) dUTP => dUMP. dUTP + H2O <=> dUMP + Diphosphate (R02100, EC 3.6.1.23). Catalysed by dUTP diphosphatase: FAZ98_10670.
4) dUMP => dTMP. dUMP + 5,10-Methylenetetrahydrofolate <=> Dihydrofolate + dTMP (R02101, EC 2.1.1.45). Catalysed by thymidylate synthase: FAZ98_09550.
5) dTMP => dTDP. ATP + dTMP <=> ADP + dTDP (R02094, EC 2.7.4.9). Catalysed by dTMP kinase: FAZ98_06945.
6) dTDP <=> dTTP. ATP + dTDP <=> ADP + dTTP (R02093, EC 2.7.4.6). Catalysed by nucleoside-diphosphate kinase: FAZ98_05715.

Reaction sequence 3:
1) UMP <=> UDP. ATP + UMP <=> ADP + UDP (R00158, EC 2.7.4.22). Catalysed by uridylate kinase: FAZ98_06185.
2) UDP <=> UTP. ATP + UDP <=> ADP + UTP (R00156, EC 2.7.4.6). Catalysed by nucleoside-diphosphate kinase: FAZ98_05715.
3) UTP => CTP. ATP + UTP + Ammonia <=> ADP + Orthophosphate + CTP (R00571, EC 6.3.4.2). Catalysed by CTP synthase: FAZ98_05625. Alternatively: ATP + UTP + L-Glutamine + H2O <=> ADP + Orthophosphate + CTP + L-Glutamate (R00573, EC 6.3.4.2). Catalysed by CTP synthase: FAZ98_05625.
4) CTP <=> CDP. ATP + CDP <=> ADP + CTP (R00570, EC 2.7.4.6). Catalysed by nucleoside-diphosphate kinase: FAZ98_05715.

Reaction sequence 4:
1) ADP => dADP. dADP + Thioredoxin disulfide + H2O <=> Thioredoxin + ADP (R02017, EC 1.17.4.1). Catalysed by ribonucleoside-diphosphate reductase alpha chain: FAZ98_11850, FAZ98_20820; ribonucleoside-diphosphate reductase beta chain: FAZ98_11840.
2) dADP => dATP. ATP + dADP <=> ADP + dATP (R01137, EC 2.7.4.6). Catalysed by nucleoside-diphosphate kinase: FAZ98_05715.
3) New starting compound: GDP => dGDP. dGDP + Thioredoxin disulfide + H2O <=> GDP + Thioredoxin (R02019, EC 1.17.4.1). Catalysed by ribonucleoside-diphosphate reductase alpha chain: FAZ98_11850, FAZ98_20820; ribonucleoside-diphosphate reductase beta chain: FAZ98_11840.
4) dGDP => dGTP. ATP + dGDP <=> ADP + dGTP (R01857, EC 2.7.4.6). Catalysed by nucleoside-diphosphate kinase: FAZ98_05715.
5) New starting compound: CDP => dCDP. dCDP + Thioredoxin disulfide + H2O <=> Thioredoxin + CDP (R02024, EC 1.17.4.1). Catalysed by ribonucleoside-diphosphate reductase alpha chain: FAZ98_11850, FAZ98_20820; ribonucleoside-diphosphate reductase beta chain: FAZ98_11840.
6) dCDP <=> dCTP. ATP + dCDP <=> ADP + dCTP (R02326, EC 2.7.4.6). Catalysed by nucleoside-diphosphate kinase: FAZ98_05715.
7) New starting compound: UDP => dUDP. Reaction R02018 (FAZ98_11850, FAZ98_20820, FAZ98_11840), as in step 1 of reaction sequence 2.
8) dUDP <=> dUTP. Reaction R02331 (FAZ98_05715), as in step 2 of reaction sequence 2.

Reaction sequence 5:
1) L-Glutamine => Carbamoyl phosphate. 2 ATP + L-Glutamine + HCO3- + H2O <=> 2 ADP + Orthophosphate + L-Glutamate + Carbamoyl phosphate (R00575, EC 6.3.5.5). Catalysed by carbamoyl-phosphate synthase large subunit: carB (FAZ98_09060); carbamoyl-phosphate synthase small subunit: carA (FAZ98_09065).
2) Carbamoyl phosphate => N-Carbamoyl-L-aspartate. Carbamoyl phosphate + L-Aspartate <=> Orthophosphate + N-Carbamoyl-L-aspartate (R01397, EC 2.1.3.2). Catalysed by aspartate carbamoyltransferase catalytic subunit: FAZ98_03000, FAZ98_20245.
3) N-Carbamoyl-L-aspartate <=> (S)-Dihydroorotate. (S)-Dihydroorotate + H2O <=> N-Carbamoyl-L-aspartate (R01993, EC 3.5.2.3). Catalysed by dihydroorotase: pyrC (FAZ98_01950), FAZ98_03005.
4) (S)-Dihydroorotate <=> Orotate. (S)-Dihydroorotate + Quinone <=> Orotate + Hydroquinone (R01868, EC 1.3.5.2). Catalysed by dihydroorotate dehydrogenase: FAZ98_07900. Alternatively: (S)-Dihydroorotate + NAD+ <=> Orotate + H+ + NADH (R01869, EC 1.3.1.14). Catalysed by dihydroorotate dehydrogenase electron transfer subunit: FAZ98_23235; dihydroorotate dehydrogenase (NAD+) catalytic subunit: FAZ98_23230.
5) Orotate + 5-Phospho-alpha-D-ribose 1-diphosphate <=> Orotidine 5'-phosphate. Orotidine 5'-phosphate + Diphosphate <=> Orotate + 5-Phospho-alpha-D-ribose 1-diphosphate (R01870, EC 2.4.2.10). Catalysed by orotate phosphoribosyltransferase: FAZ98_13165.
6) Orotidine 5'-phosphate => UMP. Orotidine 5'-phosphate <=> UMP + CO2 (R00965, EC 4.1.1.23). Catalysed by orotidine-5'-phosphate decarboxylase: pyrF (FAZ98_01740).

Further reactions:
* Uracil => (Z)-3-Ureidoacrylate peracid. Uracil + Reduced FMN + Oxygen <=> (Z)-3-Ureidoacrylate peracid + FMN (R09936, EC 1.14.99.46). Catalysed by flavin reductase: FAZ98_29790.
* (Z)-3-Ureidoacrylate peracid => (Z)-3-Peroxyaminoacrylate. (Z)-3-Ureidoacrylate peracid + H2O <=> (Z)-3-Peroxyaminoacrylate + Carbamate (R09947, EC 3.5.1.110). Catalysed by ureidoacrylate peracid hydrolase: FAZ98_27030.
* 3-Oxopropanoate => 3-Hydroxypropanoate. 3-Hydroxypropanoate + NADP+ <=> 3-Oxopropanoate + NADPH + H+ (R09289, EC 1.1.1.-). Catalysed by 3-hydroxy acid dehydrogenase / malonic semialdehyde reductase: ydfG (FAZ98_10945).
* Uracil => UMP. UMP + Diphosphate <=> Uracil + 5-Phospho-alpha-D-ribose 1-diphosphate (R00966, EC 2.4.2.9). Catalysed by uracil phosphoribosyltransferase: FAZ98_04165; pyrimidine operon attenuation protein / uracil phosphoribosyltransferase: pyrR (FAZ98_02995).
* UMP => Uridine. UMP + H2O <=> Uridine + Orthophosphate (R00963, EC 3.1.3.5). Catalysed by 5'-nucleotidase: FAZ98_11745; 5'/3'-nucleotidase: surE (FAZ98_07355), surE (FAZ98_15615).
* Uridine <=> Uracil. Uridine + Orthophosphate <=> Uracil + alpha-D-Ribose 1-phosphate (R01876, EC 2.4.2.2). Catalysed by purine/pyrimidine-nucleoside phosphorylase: FAZ98_20020.
* dUMP => dUDP. ATP + dUMP <=> ADP + dUDP (R02098, EC 2.7.4.9). Catalysed by dTMP kinase: FAZ98_06945.
* dUMP => Deoxyuridine. dUMP + H2O <=> Deoxyuridine + Orthophosphate (R02102, EC 3.1.3.5). Catalysed by 5'-nucleotidase: FAZ98_11745; 5'/3'-nucleotidase: surE.
* dTMP => Thymidine. dTMP + H2O <=> Thymidine + Orthophosphate (R01569, EC 3.1.3.5). Catalysed by 5'-nucleotidase: FAZ98_11745; 5'/3'-nucleotidase: surE.
* Thymidine <=> Thymine + 2-Deoxy-D-ribose 1-phosphate. Thymidine + Orthophosphate <=> Thymine + 2-Deoxy-D-ribose 1-phosphate (R01570, EC 2.4.2.2). Catalysed by purine/pyrimidine-nucleoside phosphorylase: FAZ98_20020.
* dTTP => dTMP. dTTP + H2O <=> dTMP + Diphosphate (R11323, EC 3.6.1.-). Catalysed by nucleoside triphosphate pyrophosphatase: FAZ98_04130.
* Ureidoacrylate => Aminoacrylate + Carbamate. Ureidoacrylate + H2O <=> Aminoacrylate + Carbamate (R09980, EC 3.5.1.110). Catalysed by ureidoacrylate peracid hydrolase: FAZ98_27030.
* UTP => UMP. UTP + H2O <=> UMP + Diphosphate (R00662, EC 3.6.1.-). Catalysed by nucleoside triphosphate pyrophosphatase: FAZ98_04130.
* CTP => CMP. CTP + H2O <=> CMP + Diphosphate (R00515, EC 3.6.1.-). Catalysed by nucleoside triphosphate pyrophosphatase: FAZ98_04130.
* Cytosine => Uracil. Cytosine + H2O <=> Uracil + Ammonia (R00974, EC 3.5.4.1). Catalysed by cytosine/creatinine deaminase: FAZ98_05450.
* Cytosine <=> Cytidine. Cytidine + Orthophosphate <=> Cytosine + alpha-D-Ribose 1-phosphate (R02296, EC 2.4.2.2). Catalysed by purine/pyrimidine-nucleoside phosphorylase: FAZ98_20020.
* CMP => Cytidine. CMP + H2O <=> Cytidine + Orthophosphate (R00511, EC 3.1.3.5). Catalysed by 5'-nucleotidase: FAZ98_11745; 5'/3'-nucleotidase: surE.
* CMP <=> CDP. ATP + CMP <=> ADP + CDP (R00512, EC 2.7.4.25). Catalysed by CMP/dCMP kinase: FAZ98_09800.
* dCMP => Deoxycytidine. dCMP + H2O <=> Deoxycytidine + Orthophosphate (R01664, EC 3.1.3.5). Catalysed by 5'-nucleotidase: FAZ98_11745; 5'/3'-nucleotidase: surE.
* dCMP <=> dCDP. ATP + dCMP <=> ADP + dCDP (R01665, EC 2.7.4.25). Catalysed by CMP/dCMP kinase: FAZ98_09800.
* 2'-Deoxy-5-hydroxymethylcytidine-5'-diphosphate => 2'-Deoxy-5-hydroxymethylcytidine-5'-triphosphate. 2'-Deoxy-5-hydroxymethylcytidine-5'-diphosphate + ATP <=> 2'-Deoxy-5-hydroxymethylcytidine-5'-triphosphate + ADP (R00139, EC 2.7.4.6). Catalysed by nucleoside-diphosphate kinase: FAZ98_05715.
* dCTP => dUTP. dCTP + H2O <=> dUTP + Ammonia (R02325, EC 3.5.4.13). Catalysed by dCTP deaminase: FAZ98_03560, FAZ98_22405, FAZ98_22410.
* 5-Methylcytosine => Thymine. 5-Methylcytosine + H2O <=> Thymine + Ammonia (R01411, EC 3.5.4.1). Catalysed by cytosine/creatinine deaminase: FAZ98_05450.
* 3'-UMP => Uridine. 3'-UMP + H2O <=> Uridine + Orthophosphate (R01877, EC 3.1.3.6). Catalysed by 5'/3'-nucleotidase: surE.
* 3'-CMP => Cytidine. 3'-CMP + H2O <=> Cytidine + Orthophosphate (R02370, EC 3.1.3.6). Catalysed by 5'/3'-nucleotidase: surE.

The pathway described above: Pyrimidine metabolism - Paraburkholderia acidisoli
KEGG pathway pacs00240
Class: Metabolism > Nucleotide metabolism

Modules complete in this genome:
* Pyrimidine degradation, uracil => beta-alanine, thymine => 3-aminoisobutanoate (M00046)
* Pyrimidine ribonucleotide biosynthesis, UMP => UDP/UTP,CDP/CTP (M00052)
* Deoxyribonucleotide biosynthesis, ADP/GDP/CDP/UDP => dATP/dGTP/dCTP/dUTP (M00053)
* Pyrimidine deoxyribonucleotide biosynthesis, UDP => dTTP (M00938)
